UDP-alpha-D-glucuronate biosynthesis in Effusibacillus lacus

Class: Nucleotide-sugar biosynthesis. Proteins placed by automatic annotation (unreviewed entries).

Sub-pathway: UDP-alpha-D-glucuronate from UDP-alpha-D-glucose
Step 1 of 1: UDP-glucose 6-dehydrogenase (EC 1.1.1.22). Genes: EFBL_0483 (A0A292YIY7), EFBL_3695 (A0A292YU70)
  UDP-alpha-D-glucose + 2 NAD(+) + H2O = UDP-alpha-D-glucuronate + 2 NADH + 3 H(+) [RHEA:23596]
